A KEGG organism pathway
Organism: Thermodesulfobium narugense (Prokaryotes > Bacteria > Thermodesulfobiota > Thermodesulfobium)
Projected from a reference pathway through KEGG orthologs, so not all of it need apply to this organism.
Only part of this genome's gene assignments is listed here.

Reactions:
* L-Methionine => S-Adenosyl-L-methionine. Orthophosphate + Diphosphate + S-Adenosyl-L-methionine <=> ATP + L-Methionine + H2O (R00177, EC 2.5.1.6). Catalysed by S-adenosylmethionine synthetase: Thena_1798.

Name of this pathway: Biosynthesis of various plant secondary metabolites - Thermodesulfobium narugense
KEGG pathway tnr00999
Class: Metabolism > Biosynthesis of other secondary metabolites
